Disease: autoinflammation with episodic fever and immune dysregulation
Species: Mus musculus
Database: Rat Genome Database disease ontology annotations
Description: A primary immunodeficiency disease characterized by onset in infancy or early childhood of recurrent fever and autoinflammation affecting various organ systems with high variability that has material basis in homozygous mutation in the SHARPIN gene on chromosome 8q24.
Identifier: DOID:0070848
Synonyms: AIFID; sharpenia; SHARPIN-RELATED AUTOINFLAMMATORY SYNDROME
Parent terms: is a autosomal recessive disease; is a Hereditary Autoinflammatory Diseases
Evidence codes: ISO sequence orthology

Genes annotated directly (1):
- Sharpin (SHANK-associated RH domain interacting protein): ISO from ClinVar; ISO from OMIM
